Glycerophospholipid metabolism in Paenibacillus tianmuensis CGMCC 1 8946
Subsystem of EMBL GEMs Paenibacillus tianmuensis CGMCC 1 8946, a genome-scale metabolic model of Paenibacillus tianmuensis CGMCC 1 8946. It holds 113 reactions and 16 genes.
The model file names no subsystems; reactions are grouped by the subsystem or pathway that their identifiers have in BiGG, VMH, KEGG or MetaCyc, so a group may be only a fragment of its pathway.

- Dodecanoyl-ACP (n-C12:0ACP) + H+ + Phosphate → Acyl carrier protein + Dodecanoly-phosphate (n-C12:0) in the cytosol. Acyl-(acyl carrier protein):phosphate acyltransferase (C12:0), encoded by WP_090675030.1.
- Dodecanoly-phosphate (n-C12:0) + Glycerol 3-phosphate → 1-dodecanoyl-sn-glycerol 3-phosphate + H+ + Phosphate in the cytosol. Acyl-phosphate:glycerol-3-phosphate acyltransferase (C12:0), encoded by WP_090665793.1.
- 1-dodecanoyl-sn-glycerol 3-phosphate + Dodecanoyl-ACP (n-C12:0ACP) → Acyl carrier protein + 1,2-didodecanoyl-sn-glycerol 3-phosphate in the cytosol. 1-tetradecanoyl-sn-glycerol 3-phosphate O-acyltransferase (n-C12:0) (EC 2.3.1.51), no gene assigned.
- CTP + H+ + 1,2-didodecanoyl-sn-glycerol 3-phosphate → CDP-1,2-didodecanoylglycerol + Diphosphate in the cytosol. CDP-diacylglycerol synthetase (n-C12:0) (EC 2.7.7.41), encoded by WP_090668586.1.
- CDP-1,2-didodecanoylglycerol + Glycerol 3-phosphate → CMP + H+ + Phosphatidylglycerophosphate (didodecanoyl, n-C12:0) in the cytosol. Phosphatidylglycerol synthase (n-C12:0) (EC 2.7.8.5), encoded by WP_010491195.1 or WP_090672308.1.
- H2O + 1,2-didodecanoyl-sn-glycerol 3-phosphate → 1,2-Diacyl-sn-glycerol (didodecanoyl, n-C12:0) + Phosphate in the cytosol. Phosphatidate phosphatase (n-C12:0), no gene assigned.
- 1,2-Diacyl-sn-glycerol (didodecanoyl, n-C12:0) + ATP → ADP + H+ + 1,2-didodecanoyl-sn-glycerol 3-phosphate in the cytosol. Diacylglycerol kinase (n-C12:0), encoded by WP_090669787.1.
- H+ + Myristoyl-ACP (n-C14:0ACP) + Phosphate → Acyl carrier protein + Tetradecanoyl-phosphate (n-C14:0) in the cytosol. Acyl-(acyl carrier protein):phosphate acyltransferase (C14:0), encoded by WP_090675030.1.
- Glycerol 3-phosphate + Tetradecanoyl-phosphate (n-C14:0) → 1-tetradecanoyl-sn-glycerol 3-phosphate + H+ + Phosphate in the cytosol. Acyl-phosphate:glycerol-3-phosphate acyltransferase (C14:0), encoded by WP_090665793.1.
- 1-tetradecanoyl-sn-glycerol 3-phosphate + Myristoyl-ACP (n-C14:0ACP) → Acyl carrier protein + 1,2-ditetradecanoyl-sn-glycerol 3-phosphate in the cytosol. 1-tetradecanoyl-sn-glycerol 3-phosphate O-acyltransferase (n-C14:0) (EC 2.3.1.51), no gene assigned.
- CTP + H+ + 1,2-ditetradecanoyl-sn-glycerol 3-phosphate → CDP-1,2-ditetradecanoylglycerol + Diphosphate in the cytosol. CDP-diacylglycerol synthetase (n-C14:0) (EC 2.7.7.41), encoded by WP_090668586.1.
- CDP-1,2-ditetradecanoylglycerol + Glycerol 3-phosphate → CMP + H+ + Phosphatidylglycerophosphate (ditetradecanoyl, n-C14:0) in the cytosol. Phosphatidylglycerol synthase (n-C14:0), encoded by WP_010491195.1 or WP_090672308.1.
- H2O + 1,2-ditetradecanoyl-sn-glycerol 3-phosphate → 1,2-Diacyl-sn-glycerol (ditetradecanoyl, n-C14:0) + Phosphate in the cytosol. Phosphatidate phosphatase (n-C14:0), no gene assigned.
- 1,2-Diacyl-sn-glycerol (ditetradecanoyl, n-C14:0) + ATP → ADP + H+ + 1,2-ditetradecanoyl-sn-glycerol 3-phosphate in the cytosol. Diacylglycerol kinase (n-C14:0), encoded by WP_090669787.1.
- H+ + Phosphate + Cis-tetradec-7-enoyl-[acyl-carrier protein] (n-C14:1) → Acyl carrier protein + Tetradecanoyl-phosphate (n-C14:1) in the cytosol. Acyl-(acyl carrier protein):phosphate acyltransferase (C14:1), encoded by WP_090675030.1.
- Glycerol 3-phosphate + Tetradecanoyl-phosphate (n-C14:1) → 1-tetradec-7-enoyl-sn-glycerol 3-phosphate + H+ + Phosphate in the cytosol. Acyl-phosphate:glycerol-3-phosphate acyltransferase (C14:1), encoded by WP_090665793.1.
- 1-tetradec-7-enoyl-sn-glycerol 3-phosphate + Cis-tetradec-7-enoyl-[acyl-carrier protein] (n-C14:1) → Acyl carrier protein + 1,2-ditetradec-7-enoyl-sn-glycerol 3-phosphate in the cytosol. 1-tetradec-7-enoyl-sn-glycerol 3-phosphate O-acyltransferase (n-C14:1) (EC 2.3.1.51), no gene assigned.
- H2O + 1,2-ditetradec-7-enoyl-sn-glycerol 3-phosphate → 1,2-Diacyl-sn-glycerol (ditetradec-7-enoyl, n-C14:1) + Phosphate in the cytosol. Phosphatidate phosphatase (n-C14:1), no gene assigned.
- 1,2-Diacyl-sn-glycerol (ditetradec-7-enoyl, n-C14:1) + ATP → ADP + H+ + 1,2-ditetradec-7-enoyl-sn-glycerol 3-phosphate in the cytosol. Diacylglycerol kinase (n-C14:1), encoded by WP_090669787.1.
- H+ + Palmitoyl-ACP (n-C16:0ACP) + Phosphate → Acyl carrier protein + Hexadecanoyl-phosphate (n-C16:0) in the cytosol. Acyl-(acyl carrier protein):phosphate acyltransferase (C16:0), encoded by WP_090675030.1.
- Glycerol 3-phosphate + Hexadecanoyl-phosphate (n-C16:0) → 1-hexadecanoyl-sn-glycerol 3-phosphate + H+ + Phosphate in the cytosol. Acyl-phosphate:glycerol-3-phosphate acyltransferase (C16:0), encoded by WP_090665793.1.
- 1-hexadecanoyl-sn-glycerol 3-phosphate + Palmitoyl-ACP (n-C16:0ACP) → Acyl carrier protein + 1,2-dihexadecanoyl-sn-glycerol 3-phosphate in the cytosol. 1-hexadecanoyl-sn-glycerol 3-phosphate O-acyltransferase (n-C16:0) (EC 2.3.1.51), encoded by WP_090665778.1.
- CTP + H+ + 1,2-dihexadecanoyl-sn-glycerol 3-phosphate → CDP-1,2-dihexadecanoylglycerol + Diphosphate in the cytosol. CDP-diacylglycerol synthetase (n-C16:0) (EC 2.7.7.41), encoded by WP_090668586.1.
- CDP-1,2-dihexadecanoylglycerol + Glycerol 3-phosphate → CMP + H+ + Phosphatidylglycerophosphate (dihexadecanoyl, n-C16:0) in the cytosol. Phosphatidylglycerol synthase (n-C16:0) (EC 2.7.8.5), encoded by WP_010491195.1 or WP_090672308.1.
- CDP-1,2-dihexadecanoylglycerol + L-Serine → CMP + H+ + Phosphatidylserine (dihexadecanoyl, n-C16:0) in the cytosol. Phosphatidylserine syntase (n-C16:0) (EC 2.7.8.8), encoded by WP_090665992.1 or WP_090674782.1.
- H+ + Phosphatidylserine (dihexadecanoyl, n-C16:0) → CO2 + Phosphatidylethanolamine (dihexadecanoyl, n-C16:0) in the cytosol. Phosphatidylserine decarboxylase (n-C16:0) (EC 4.1.1.65), no gene assigned.
- H+ + Cis-hexadec-9-enoyl-[acyl-carrier protein] (n-C16:1) + Phosphate → Acyl carrier protein + Hexadecanoyl-phosphate (n-C16:1) in the cytosol. Acyl-(acyl carrier protein):phosphate acyltransferase (C16:1), encoded by WP_090675030.1.
- Glycerol 3-phosphate + Hexadecanoyl-phosphate (n-C16:1) → 1-hexadec-9-enoyl-sn-glycerol 3-phosphate + H+ + Phosphate in the cytosol. Acyl-phosphate:glycerol-3-phosphate acyltransferase (C16:1), encoded by WP_090665793.1.
- 1-hexadec-9-enoyl-sn-glycerol 3-phosphate + Cis-hexadec-9-enoyl-[acyl-carrier protein] (n-C16:1) → Acyl carrier protein + 1,2-dihexadec-9-enoyl-sn-glycerol 3-phosphate in the cytosol. 1-hexadec-7-enoyl-sn-glycerol 3-phosphate O-acyltransferase (n-C16:1) (EC 2.3.1.51), encoded by WP_090665778.1.
- CTP + H+ + 1,2-dihexadec-9-enoyl-sn-glycerol 3-phosphate → CDP-1,2-dihexadec-9-enoylglycerol + Diphosphate in the cytosol. CDP-diacylglycerol synthetase (n-C16:1) (EC 2.7.7.41), encoded by WP_090668586.1.
- CDP-1,2-dihexadec-9-enoylglycerol + Glycerol 3-phosphate → CMP + H+ + Phosphatidylglycerophosphate (dihexadec-9-enoyl, n-C16:1) in the cytosol. Phosphatidylglycerol synthase (n-C16:1) (EC 2.7.8.5), encoded by WP_010491195.1 or WP_090672308.1.
- H2O + 1,2-dihexadec-9-enoyl-sn-glycerol 3-phosphate → 1,2-Diacyl-sn-glycerol (dihexadec-9-enoyl, n-C16:1) + Phosphate in the cytosol. Phosphatidate phosphatase (n-C16:1), no gene assigned.
- 1,2-Diacyl-sn-glycerol (dihexadec-9-enoyl, n-C16:1) + ATP → ADP + H+ + 1,2-dihexadec-9-enoyl-sn-glycerol 3-phosphate in the cytosol. Diacylglycerol kinase (n-C16:1), encoded by WP_090669787.1.
- H+ + Octadecanoyl-ACP (n-C18:0ACP) + Phosphate → Acyl carrier protein + Octadecanoyl-phosphate (n-C18:0) in the cytosol. Acyl-(acyl carrier protein):phosphate acyltransferase (C18:0), encoded by WP_090675030.1.
- Glycerol 3-phosphate + Octadecanoyl-phosphate (n-C18:0) → 1-octadecanoyl-sn-glycerol 3-phosphate + H+ + Phosphate in the cytosol. Acyl-phosphate:glycerol-3-phosphate acyltransferase (C18:0), encoded by WP_090665793.1.
- 1-octadecanoyl-sn-glycerol 3-phosphate + Octadecanoyl-ACP (n-C18:0ACP) → Acyl carrier protein + 1,2-dioctadecanoyl-sn-glycerol 3-phosphate in the cytosol. 1-octadecanoyl-sn-glycerol 3-phosphate O-acyltransferase (n-C18:0) (EC 2.3.1.51), encoded by WP_090665778.1.
- CTP + H+ + 1,2-dioctadecanoyl-sn-glycerol 3-phosphate → CDP-1,2-dioctadecanoylglycerol + Diphosphate in the cytosol. CDP-diacylglycerol synthetase (n-C18:0) (EC 2.7.7.41), encoded by WP_090668586.1.
- CDP-1,2-dioctadecanoylglycerol + Glycerol 3-phosphate → CMP + H+ + Phosphatidylglycerophosphate (dioctadecanoyl, n-C18:0) in the cytosol. Phosphatidylglycerol synthase (n-C18:0) (EC 2.7.8.5), encoded by WP_010491195.1 or WP_090672308.1.
- CDP-1,2-dioctadecanoylglycerol + L-Serine → CMP + H+ + Phosphatidylserine (dioctadecanoyl, n-C18:0) in the cytosol. Phosphatidylserine syntase (n-C18:0) (EC 2.7.8.8), encoded by WP_090665992.1 or WP_090674782.1.
- H+ + Phosphatidylserine (dioctadecanoyl, n-C18:0) → CO2 + Phosphatidylethanolamine (dioctadecanoyl, n-C18:0) in the cytosol. Phosphatidylserine decarboxylase (n-C18:0) (EC 4.1.1.65), no gene assigned.
- H+ + Cis-octadec-11-enoyl-[acyl-carrier protein] (n-C18:1) + Phosphate → Acyl carrier protein + Octadecanoyl-phosphate (n-C18:1) in the cytosol. Acyl-(acyl carrier protein):phosphate acyltransferase (C18:1), encoded by WP_090675030.1.
- Glycerol 3-phosphate + Octadecanoyl-phosphate (n-C18:1) → 1-octadec-11-enoyl-sn-glycerol 3-phosphate + H+ + Phosphate in the cytosol. Acyl-phosphate:glycerol-3-phosphate acyltransferase (C18:1), encoded by WP_090665793.1.
- 1-octadec-11-enoyl-sn-glycerol 3-phosphate + Cis-octadec-11-enoyl-[acyl-carrier protein] (n-C18:1) → Acyl carrier protein + 1,2-dioctadec-11-enoyl-sn-glycerol 3-phosphate in the cytosol. 1-octadec-7-enoyl-sn-glycerol 3-phosphate O-acyltransferase (n-C18:1) (EC 2.3.1.51), encoded by WP_090665778.1.
- CTP + H+ + 1,2-dioctadec-11-enoyl-sn-glycerol 3-phosphate → CDP-1,2-dioctadec-11-enoylglycerol + Diphosphate in the cytosol. CDP-diacylglycerol synthetase (n-C18:1) (EC 2.7.7.41), encoded by WP_090668586.1.
- CDP-1,2-dioctadec-11-enoylglycerol + Glycerol 3-phosphate → CMP + H+ + Phosphatidylglycerophosphate (dioctadec-11-enoyl, n-C18:1) in the cytosol. Phosphatidylglycerol synthase (n-C18:1) (EC 2.7.8.5), encoded by WP_010491195.1 or WP_090672308.1.
- H2O + 1,2-dioctadec-11-enoyl-sn-glycerol 3-phosphate → 1,2-Diacyl-sn-glycerol (dioctadec-11-enoyl, n-C18:1) + Phosphate in the cytosol. Phosphatidate phosphatase (n-C18:1), no gene assigned.
- 1,2-Diacyl-sn-glycerol (dioctadec-11-enoyl, n-C18:1) + ATP → ADP + H+ + 1,2-dioctadec-11-enoyl-sn-glycerol 3-phosphate in the cytosol. Diacylglycerol kinase (n-C18:1), encoded by WP_090669787.1.
- 1,2-Diacyl-sn-glycerol (dihexadecanoyl, n-C16:0) + ATP → ADP + H+ + 1,2-dihexadecanoyl-sn-glycerol 3-phosphate in the cytosol. Diacylglycerol kinase (n-C16:0) (EC 2.7.1.107), encoded by WP_090669787.1.
- 1,2-Diacyl-sn-glycerol (dioctadecanoyl, n-C18:0) + ATP → ADP + H+ + 1,2-dioctadecanoyl-sn-glycerol 3-phosphate in the cytosol. Diacylglycerol kinase (n-C18:0), encoded by WP_090669787.1.
- 2-dodecanoyl-sn-glycerol 3-phosphate + H2O → Dodecanoate (n-C12:0) + Glycerol 3-phosphate + 2 H+ in the cytosol. Lysophospholipase L2 (2-acylglycerophosphotidate, n-C12:0) (EC 3.1.1.5), no gene assigned.
- 2-Acyl-sn-glycero-3-phosphoethanolamine (n-C12:0) + ATP + Dodecanoate (n-C12:0) → AMP + Phosphatidylethanolamine (didodecanoyl, n-C12:0) + Diphosphate in the cytosol. 2-acyl-glycerophospho-ethanolamine acyltransferase (n-C12:0), encoded by WP_090666505.1.
- 2-Acyl-sn-glycero-3-phosphoglycerol (n-C12:0) + ATP + Dodecanoate (n-C12:0) → AMP + Phosphatidylglycerol (didodecanoyl, n-C12:0) + Diphosphate in the cytosol. 2-acyl-glycerophospho-glycerol acyltransferase (n-C12:0), encoded by WP_090666505.1.
- Dodecanoyl-ACP (n-C12:0ACP) + Glycerol 3-phosphate → 1-dodecanoyl-sn-glycerol 3-phosphate + Acyl carrier protein in the cytosol. Glycerol-3-phosphate acyltransferase (C12:0) (EC 2.3.1.15), encoded by WP_090675030.1.
- Glycerol 3-phosphate + Myristoyl-ACP (n-C14:0ACP) → 1-tetradecanoyl-sn-glycerol 3-phosphate + Acyl carrier protein in the cytosol. Glycerol-3-phosphate acyltransferase (C14:0) (EC 2.3.1.15), encoded by WP_090675030.1.
- Glycerol 3-phosphate + Palmitoyl-ACP (n-C16:0ACP) → 1-hexadecanoyl-sn-glycerol 3-phosphate + Acyl carrier protein in the cytosol. Glycerol-3-phosphate acyltransferase (C16:0) (EC 2.3.1.15), encoded by WP_090665793.1 or WP_090675030.1.
- Glycerol 3-phosphate + Cis-hexadec-9-enoyl-[acyl-carrier protein] (n-C16:1) → 1-hexadec-9-enoyl-sn-glycerol 3-phosphate + Acyl carrier protein in the cytosol. Glycerol-3-phosphate acyltransferase (C16:1) (EC 2.3.1.15), encoded by WP_090665793.1 or WP_090675030.1.
- Glycerol 3-phosphate + Octadecanoyl-ACP (n-C18:0ACP) → 1-octadecanoyl-sn-glycerol 3-phosphate + Acyl carrier protein in the cytosol. Glycerol-3-phosphate acyltransferase (C18:0) (EC 2.3.1.15), encoded by WP_090665793.1 or WP_090675030.1.
- Glycerol 3-phosphate + Cis-octadec-11-enoyl-[acyl-carrier protein] (n-C18:1) → 1-octadec-11-enoyl-sn-glycerol 3-phosphate + Acyl carrier protein in the cytosol. Glycerol-3-phosphate acyltransferase (C18:1) (EC 2.3.1.15), encoded by WP_090665793.1 or WP_090675030.1.
- Glycerol 3-phosphate + NAD+ ⇌ Dihydroxyacetone phosphate + H+ + NADH in the cytosol. Glycerol-3-phosphate dehydrogenase (NAD) (EC 1.1.1.94), encoded by WP_090665796.1.
- Glycerol 3-phosphate + Menaquinone 7 → Dihydroxyacetone phosphate + Menaquinol 7 in the cytosol. Glycerol 3 phosphate dehydrogenase  menaquinone 7, encoded by WP_090669497.1.
- 2-tetradecanoyl-sn-glycerol 3-phosphate + H2O → Glycerol 3-phosphate + 2 H+ + Tetradecanoate (n-C14:0) in the cytosol. Lysophospholipase L2 (2-acylglycerophosphotidate, n-C14:0) (EC 3.1.1.5), no gene assigned.
- 2-Acyl-sn-glycero-3-phosphoethanolamine (n-C14:0) + ATP + Tetradecanoate (n-C14:0) → AMP + Phosphatidylethanolamine (ditetradecanoyl, n-C14:0) + Diphosphate in the cytosol. 2-acyl-glycerophospho-ethanolamine acyltransferase (n-C14:0), encoded by WP_090666505.1.
- 2-Acyl-sn-glycero-3-phosphoglycerol (n-C14:0) + ATP + Tetradecanoate (n-C14:0) → AMP + Phosphatidylglycerol (ditetradecanoyl, n-C14:0) + Diphosphate in the cytosol. 2-acyl-glycerophospho-glycerol acyltransferase (n-C14:0), encoded by WP_090666505.1.
- 2-tetradec-7-enoyl-sn-glycerol 3-phosphate + H2O → Glycerol 3-phosphate + 2 H+ + Tetradecenoate (n-C14:1) in the cytosol. Lysophospholipase L2 (2-acylglycerophosphotidate, n-C14:1) (EC 3.1.1.5), no gene assigned.
- 2-Acyl-sn-glycero-3-phosphoethanolamine (n-C14:1) + ATP + Tetradecenoate (n-C14:1) → AMP + Phosphatidylethanolamine (ditetradec-7-enoyl, n-C14:1) + Diphosphate in the cytosol. 2-acyl-glycerophospho-ethanolamine acyltransferase (n-C14:1), encoded by WP_090666505.1.
- 2-Acyl-sn-glycero-3-phosphoglycerol (n-C14:1) + ATP + Tetradecenoate (n-C14:1) → AMP + Phosphatidylglycerol (ditetradec-7-enoyl, n-C14:1) + Diphosphate in the cytosol. 2-acyl-glycerophospho-glycerol acyltransferase (n-C14:1), encoded by WP_090666505.1.
- 2-hexadec-9-enoyl-sn-glycerol 3-phosphate + H2O → Glycerol 3-phosphate + 2 H+ + Hexadecenoate (n-C16:1) in the cytosol. Lysophospholipase L2 (2-acylglycerophosphotidate, n-C16:1), no gene assigned.
- 2-Acyl-sn-glycero-3-phosphoethanolamine (n-C16:1) + ATP + Hexadecenoate (n-C16:1) → AMP + Phosphatidylethanolamine (dihexadec-9enoyl, n-C16:1) + Diphosphate in the cytosol. 2-acyl-glycerophospho-ethanolamine acyltransferase (n-C16:1), encoded by WP_090666505.1.
- 2-Acyl-sn-glycero-3-phosphoglycerol (n-C16:1) + ATP + Hexadecenoate (n-C16:1) → AMP + Phosphatidylglycerol (dihexadec-9-enoyl, n-C16:1) + Diphosphate in the cytosol. 2-acyl-glycerophospho-glycerol acyltransferase (n-C16:1), encoded by WP_090666505.1.
- 2-octadec-11-enoyl-sn-glycerol 3-phosphate + H2O → Glycerol 3-phosphate + 2 H+ + Octadecenoate (n-C18:1) in the cytosol. Lysophospholipase L2 (2-acylglycerophosphotidate, n-C18:1), no gene assigned.
- 2-Acyl-sn-glycero-3-phosphoethanolamine (n-C18:1) + ATP + Octadecenoate (n-C18:1) → AMP + Phosphatidylethanolamine (dioctadec-11-enoyl, n-C18:1) + Diphosphate in the cytosol. 2-acyl-glycerophospho-ethanolamine acyltransferase (n-C18:1), encoded by WP_090666505.1.
- 2-Acyl-sn-glycero-3-phosphoglycerol (n-C18:1) + ATP + Octadecenoate (n-C18:1) → AMP + Phosphatidylglycerol (dioctadec-11-enoyl, n-C18:1) + Diphosphate in the cytosol. 2-acyl-glycerophospho-glycerol acyltransferase (n-C18:1), encoded by WP_090666505.1.
- 2-Acyl-sn-glycero-3-phosphoethanolamine (n-C16:0) + H2O → Sn-Glycero-3-phosphoethanolamine + H+ + Hexadecanoate (n-C16:0) in the cytosol. Lysophospholipase L2 (2-acylglycerophosphoethanolamine, n-C16:0) (EC 3.1.1.5), encoded by WP_090671235.1.
- Sn-Glycero-3-phosphoethanolamine + H2O → Ethanolamine + Glycerol 3-phosphate + H+ in the cytosol. Glycerophosphodiester phosphodiesterase (Glycerophosphoethanolamine) (EC 3.1.4.46), encoded by WP_090667116.1 or WP_090674817.1 or WP_090676560.1.
- 2-Acyl-sn-glycero-3-phosphoethanolamine (n-C16:0) + ATP + Hexadecanoate (n-C16:0) → AMP + Phosphatidylethanolamine (dihexadecanoyl, n-C16:0) + Diphosphate in the cytosol. 2-acyl-glycerophospho-ethanolamine acyltransferase (n-C16:0) (EC 2.3.1.40), encoded by WP_090666505.1.
- 2-Acyl-sn-glycero-3-phosphoglycerol (n-C16:0) + ATP + Hexadecanoate (n-C16:0) → AMP + Phosphatidylglycerol (dihexadecanoyl, n-C16:0) + Diphosphate in the cytosol. 2-acyl-glycerophospho-glycerol acyltransferase (n-C16:0), encoded by WP_090666505.1.
- 2-Acyl-sn-glycero-3-phosphoethanolamine (n-C18:0) + H2O → Sn-Glycero-3-phosphoethanolamine + H+ + Octadecanoate (n-C18:0) in the cytosol. Lysophospholipase L2 (2-acylglycerophosphoethanolamine, n-C18:0) (EC 3.1.1.5), encoded by WP_090671235.1.
- 2-Acyl-sn-glycero-3-phosphoethanolamine (n-C18:0) + ATP + Octadecanoate (n-C18:0) → AMP + Phosphatidylethanolamine (dioctadecanoyl, n-C18:0) + Diphosphate in the cytosol. 2-acyl-glycerophospho-ethanolamine acyltransferase (n-C18:0) (EC 2.3.1.40), encoded by WP_090666505.1.
- 2-Acyl-sn-glycero-3-phosphoglycerol (n-C18:0) + ATP + Octadecanoate (n-C18:0) → AMP + Phosphatidylglycerol (dioctadecanoyl, n-C18:0) + Diphosphate in the cytosol. 2-acyl-glycerophospho-glycerol acyltransferase (n-C18:0), encoded by WP_090666505.1.
- 2-Acyl-sn-glycero-3-phosphoglycerol (n-C12:0) + H2O → Dodecanoate (n-C12:0) + Glycerophosphoglycerol + H+ in the cytosol. Lysophospholipase L2 (2-acylglycerophosphoglycerol, n-C12:0), no gene assigned.
- Glycerophosphoglycerol + H2O → Glycerol + Glycerol 3-phosphate + H+ in the cytosol. Glycerophosphodiester phosphodiesterase (Glycerophosphoglycerol) (EC 3.1.4.46), encoded by WP_090667116.1 or WP_090674817.1 or WP_090676560.1.
- 2-Acyl-sn-glycero-3-phosphoglycerol (n-C14:0) + H2O → Glycerophosphoglycerol + H+ + Tetradecanoate (n-C14:0) in the cytosol. Lysophospholipase L2 (2-acylglycerophosphoglycerol, n-C14:0), no gene assigned.
- 2-Acyl-sn-glycero-3-phosphoglycerol (n-C16:0) + H2O → Glycerophosphoglycerol + H+ + Hexadecanoate (n-C16:0) in the cytosol. Lysophospholipase L2 (2-acylglycerophosphoglycerol, n-C16:0), no gene assigned.
- 2-Acyl-sn-glycero-3-phosphoglycerol (n-C16:1) + H2O → Glycerophosphoglycerol + H+ + Hexadecenoate (n-C16:1) in the cytosol. Lysophospholipase L2 (2-acylglycerophosphoglycerol, n-C16:1), no gene assigned.
- 2-Acyl-sn-glycero-3-phosphoglycerol (n-C18:0) + H2O → Glycerophosphoglycerol + H+ + Octadecanoate (n-C18:0) in the cytosol. Lysophospholipase L2 (2-acylglycerophosphoglycerol, n-C18:0), no gene assigned.
- 2-Acyl-sn-glycero-3-phosphoglycerol (n-C18:1) + H2O → Glycerophosphoglycerol + H+ + Octadecenoate (n-C18:1) in the cytosol. Lysophospholipase L2 (2-acylglycerophosphoglycerol, n-C18:1), no gene assigned.
- H2O + 1,2-dihexadecanoyl-sn-glycerol 3-phosphate → 1,2-Diacyl-sn-glycerol (dihexadecanoyl, n-C16:0) + Phosphate in the periplasm. Phosphatidate phosphatase (periplasmic, n-C16:0) (EC 3.1.3.4), no gene assigned.
- H2O + 1,2-dioctadecanoyl-sn-glycerol 3-phosphate → 1,2-Diacyl-sn-glycerol (dioctadecanoyl, n-C18:0) + Phosphate in the periplasm. Phosphatidate phosphatase (periplasmic, n-C18:0), no gene assigned.
- H2O + Phosphatidylglycerophosphate (didodecanoyl, n-C12:0) → Phosphatidylglycerol (didodecanoyl, n-C12:0) + Phosphate in the periplasm. Phosphatidylglycerol phosphate phosphatase (periplasm, n-C14:0) (EC 3.1.3.27), no gene assigned.
- H2O + Phosphatidylglycerol (didodecanoyl, n-C12:0) → 2-Acyl-sn-glycero-3-phosphoglycerol (n-C12:0) + Dodecanoate (n-C12:0) + H+ in the periplasm. Phospholipase A1 (phosphatidylglycerol, n-C12:0) (periplasm), no gene assigned.
- H2O + Phosphatidylglycerophosphate (ditetradecanoyl, n-C14:0) → Phosphatidylglycerol (ditetradecanoyl, n-C14:0) + Phosphate in the periplasm. Phosphatidylglycerol phosphate phosphatase (periplasm, n-C14:0), no gene assigned.
- H2O + Phosphatidylglycerol (ditetradecanoyl, n-C14:0) → 2-Acyl-sn-glycero-3-phosphoglycerol (n-C14:0) + H+ + Tetradecanoate (n-C14:0) in the periplasm. Phospholipase A1 (phosphatidylglycerol, n-C14:0) (periplasm), no gene assigned.
- H2O + Phosphatidylglycerophosphate (dihexadecanoyl, n-C16:0) → Phosphatidylglycerol (dihexadecanoyl, n-C16:0) + Phosphate in the periplasm. Phosphatidylglycerol phosphate phosphatase (periplasm, n-C16:0) (EC 3.1.3.27), no gene assigned.
- H2O + Phosphatidylglycerol (dihexadecanoyl, n-C16:0) → 2-Acyl-sn-glycero-3-phosphoglycerol (n-C16:0) + H+ + Hexadecanoate (n-C16:0) in the periplasm. Phospholipase A1 (phosphatidylglycerol, n-C16:0) (periplasm), no gene assigned.
- H2O + Phosphatidylglycerophosphate (dihexadec-9-enoyl, n-C16:1) → Phosphatidylglycerol (dihexadec-9-enoyl, n-C16:1) + Phosphate in the periplasm. Phosphatidylglycerol phosphate phosphatase (periplasm, n-C16:1) (EC 3.1.3.27), no gene assigned.
- H2O + Phosphatidylglycerol (dihexadec-9-enoyl, n-C16:1) → 2-Acyl-sn-glycero-3-phosphoglycerol (n-C16:1) + H+ + Hexadecenoate (n-C16:1) in the periplasm. Phospholipase A1 (phosphatidylglycerol, n-C16:1) (periplasm), no gene assigned.
- H2O + Phosphatidylglycerophosphate (dioctadecanoyl, n-C18:0) → Phosphatidylglycerol (dioctadecanoyl, n-C18:0) + Phosphate in the periplasm. Phosphatidylglycerol phosphate phosphatase (periplasm, n-C18:0) (EC 3.1.3.27), no gene assigned.
- H2O + Phosphatidylglycerol (dioctadecanoyl, n-C18:0) → 2-Acyl-sn-glycero-3-phosphoglycerol (n-C18:0) + H+ + Octadecanoate (n-C18:0) in the periplasm. Phospholipase A1 (phosphatidylglycerol, n-C18:0) (periplasm), no gene assigned.
- H2O + Phosphatidylglycerophosphate (dioctadec-11-enoyl, n-C18:1) → Phosphatidylglycerol (dioctadec-11-enoyl, n-C18:1) + Phosphate in the periplasm. Phosphatidylglycerol phosphate phosphatase (periplasm, n-C18:1) (EC 3.1.3.27), no gene assigned.
- H2O + Phosphatidylglycerol (dioctadec-11-enoyl, n-C18:1) → 2-Acyl-sn-glycero-3-phosphoglycerol (n-C18:1) + H+ + Octadecenoate (n-C18:1) in the periplasm. Phospholipase A1 (phosphatidylglycerol, n-C18:1) (periplasm), no gene assigned.
- H2O + 1,2-didodecanoyl-sn-glycerol 3-phosphate → 2-dodecanoyl-sn-glycerol 3-phosphate + Dodecanoate (n-C12:0) in the periplasm. Phospholipase A1 (phosphatidate, n-C12:0) (periplasm) (EC 3.1.1.32), no gene assigned.
- H2O + 1,2-ditetradecanoyl-sn-glycerol 3-phosphate → 2-tetradecanoyl-sn-glycerol 3-phosphate + Tetradecanoate (n-C14:0) in the periplasm. Phospholipase A1 (phosphatidate, n-C14:0) (periplasm) (EC 3.1.1.32), no gene assigned.
- H2O + 1,2-ditetradec-7-enoyl-sn-glycerol 3-phosphate → 2-tetradec-7-enoyl-sn-glycerol 3-phosphate + Tetradecenoate (n-C14:1) in the periplasm. Phospholipase A1 (phosphatidate, n-C14:1) (periplasm) (EC 3.1.1.32), no gene assigned.
- H2O + 1,2-dihexadec-9-enoyl-sn-glycerol 3-phosphate → 2-hexadec-9-enoyl-sn-glycerol 3-phosphate + Hexadecenoate (n-C16:1) in the periplasm. Phospholipase A1 (phosphatidate, n-C16:1) (periplasm), no gene assigned.
- H2O + 1,2-dioctadec-11-enoyl-sn-glycerol 3-phosphate → 2-octadec-11-enoyl-sn-glycerol 3-phosphate + Octadecenoate (n-C18:1) in the periplasm. Phospholipase A1 (phosphatidate, n-C18:1) (periplasm), no gene assigned.
- H2O + Phosphatidylethanolamine (didodecanoyl, n-C12:0) → 2-Acyl-sn-glycero-3-phosphoethanolamine (n-C12:0) + Dodecanoate (n-C12:0) + H+ in the periplasm. Phospholipase A1 (phosphatidylethanolamine, n-C12:0) (periplasm), no gene assigned.
- H2O + Phosphatidylethanolamine (ditetradecanoyl, n-C14:0) → 2-Acyl-sn-glycero-3-phosphoethanolamine (n-C14:0) + H+ + Tetradecanoate (n-C14:0) in the periplasm. Phospholipase A1 (phosphatidylethanolamine, n-C14:0) (periplasm), no gene assigned.
- H2O + Phosphatidylethanolamine (ditetradec-7-enoyl, n-C14:1) → 2-Acyl-sn-glycero-3-phosphoethanolamine (n-C14:1) + H+ + Tetradecenoate (n-C14:1) in the periplasm. Phospholipase A1 (phosphatidylethanolamine, n-C14:1) (periplasm), no gene assigned.
- H2O + Phosphatidylethanolamine (dihexadecanoyl, n-C16:0) → 2-Acyl-sn-glycero-3-phosphoethanolamine (n-C16:0) + H+ + Hexadecanoate (n-C16:0) in the periplasm. Phospholipase A1 (phosphatidylethanolamine, n-C16:0) (periplasm) (EC 3.1.1.32), no gene assigned.
- H2O + Phosphatidylethanolamine (dihexadec-9enoyl, n-C16:1) → 2-Acyl-sn-glycero-3-phosphoethanolamine (n-C16:1) + H+ + Hexadecenoate (n-C16:1) in the periplasm. Phospholipase A1 (phosphatidylethanolamine, n-C16:1) (periplasm), no gene assigned.
- H2O + Phosphatidylethanolamine (dioctadecanoyl, n-C18:0) → 2-Acyl-sn-glycero-3-phosphoethanolamine (n-C18:0) + H+ + Octadecanoate (n-C18:0) in the periplasm. Phospholipase A1 (phosphatidylethanolamine, n-C18:0) (periplasm) (EC 3.1.1.32), no gene assigned.
- H2O + Phosphatidylethanolamine (dioctadec-11-enoyl, n-C18:1) → 2-Acyl-sn-glycero-3-phosphoethanolamine (n-C18:1) + H+ + Octadecenoate (n-C18:1) in the periplasm. Phospholipase A1 (phosphatidylethanolamine, n-C18:1) (periplasm), no gene assigned.
- H2O + Phosphatidylglycerol (ditetradec-7-enoyl, n-C14:1) → 2-Acyl-sn-glycero-3-phosphoglycerol (n-C14:1) + H+ + Tetradecenoate (n-C14:1) in the periplasm. Phospholipase A1 (phosphatidylglycerol, n-C14:1) (periplasm), no gene assigned.

Genes: WP_090666505.1, WP_090675030.1, WP_090665778.1, WP_090665793.1, WP_090669787.1, WP_090668586.1, WP_090665796.1, WP_090669497.1, WP_090667116.1, WP_090674817.1, WP_090676560.1, WP_090671235.1, WP_010491195.1, WP_090672308.1, WP_090665992.1, WP_090674782.1